A KEGG organism pathway
Organism: Hymenobacter canadensis (Prokaryotes > Bacteria > Bacteroidota > Hymenobacter)
Projected from a reference pathway through KEGG orthologs, so not all of it need apply to this organism.

Reaction sequence 1:
1) 5-Phospho-alpha-D-ribose 1-diphosphate <=> 1-(5-Phospho-D-ribosyl)-ATP. 1-(5-Phospho-D-ribosyl)-ATP + Diphosphate <=> ATP + 5-Phospho-alpha-D-ribose 1-diphosphate (R01071, EC 2.4.2.17). Catalysed by ATP phosphoribosyltransferase: hisG (O3303_05665).
2) 1-(5-Phospho-D-ribosyl)-ATP => Phosphoribosyl-AMP. 1-(5-Phospho-D-ribosyl)-ATP + H2O <=> Phosphoribosyl-AMP + Diphosphate (R04035, EC 3.6.1.31). Catalysed by phosphoribosyl-AMP cyclohydrolase / phosphoribosyl-ATP pyrophosphohydrolase: hisIE (O3303_05700).
3) Phosphoribosyl-AMP => 5-(5-Phospho-D-ribosylaminoformimino)-1-(5-phosphoribosyl)-imidazole-4-carboxamide. Phosphoribosyl-AMP + H2O <=> 5-(5-Phospho-D-ribosylaminoformimino)-1-(5-phosphoribosyl)-imidazole-4-carboxamide (R04037, EC 3.5.4.19). Catalysed by phosphoribosyl-AMP cyclohydrolase / phosphoribosyl-ATP pyrophosphohydrolase: hisIE.
4) 5-(5-Phospho-D-ribosylaminoformimino)-1-(5-phosphoribosyl)-imidazole-4-carboxamide <=> N-(5'-Phospho-D-1'-ribulosylformimino)-5-amino-1-(5''-phospho-D-ribosyl)-4-imidazolecarboxamide (R04640, EC 5.3.1.16). Catalysed by phosphoribosylformimino-5-aminoimidazole carboxamide ribotide isomerase: hisA (O3303_05690).
5) N-(5'-Phospho-D-1'-ribulosylformimino)-5-amino-1-(5''-phospho-D-ribosyl)-4-imidazolecarboxamide => D-erythro-1-(Imidazol-4-yl)glycerol 3-phosphate. N-(5'-Phospho-D-1'-ribulosylformimino)-5-amino-1-(5''-phospho-D-ribosyl)-4-imidazolecarboxamide + L-Glutamine <=> D-erythro-1-(Imidazol-4-yl)glycerol 3-phosphate + 1-(5'-Phosphoribosyl)-5-amino-4-imidazolecarboxamide + L-Glutamate (R04558, EC 4.3.2.10). Catalysed by imidazole glycerol-phosphate synthase subunit HisF: hisF (O3303_05695); imidazole glycerol-phosphate synthase subunit HisH: hisH (O3303_05685).
6) D-erythro-1-(Imidazol-4-yl)glycerol 3-phosphate => 3-(Imidazol-4-yl)-2-oxopropyl phosphate. D-erythro-1-(Imidazol-4-yl)glycerol 3-phosphate <=> 3-(Imidazol-4-yl)-2-oxopropyl phosphate + H2O (R03457, EC 4.2.1.19). Catalysed by imidazoleglycerol-phosphate dehydratase / histidinol-phosphatase: hisB (O3303_05680).
7) 3-(Imidazol-4-yl)-2-oxopropyl phosphate <=> L-Histidinol phosphate. L-Histidinol phosphate + 2-Oxoglutarate <=> 3-(Imidazol-4-yl)-2-oxopropyl phosphate + L-Glutamate (R03243, EC 2.6.1.9). Catalysed by histidinol-phosphate aminotransferase: hisC (O3303_05675).
8) L-Histidinol phosphate => L-Histidinol. L-Histidinol phosphate + H2O <=> L-Histidinol + Orthophosphate (R03013, EC 3.1.3.15). Catalysed by imidazoleglycerol-phosphate dehydratase / histidinol-phosphatase: hisB.
9) L-Histidinol => L-Histidinal. L-Histidinol + NAD+ <=> L-Histidinal + NADH + H+ (R03012, EC 1.1.1.23). Catalysed by histidinol dehydrogenase: hisD (O3303_05670).
10) L-Histidinal => L-Histidine. L-Histidinal + H2O + NAD+ <=> L-Histidine + NADH + H+ (R01163, EC 1.1.1.23). Catalysed by histidinol dehydrogenase: hisD.

Further reactions:
  L-Histidine => Urocanate. L-Histidine <=> Urocanate + Ammonia (R01168, EC 4.3.1.3). Catalysed by histidine ammonia-lyase: hutH (O3303_03685).
  L-Histidine => Hercynine. L-Histidine + 3 S-Adenosyl-L-methionine + H+ <=> Hercynine + 3 S-Adenosyl-L-homocysteine (R01169, EC 2.1.1.44). Catalysed by L-histidine Nalpha-methyltransferase: egtD (O3303_08615).
  Imidazole-4-acetaldehyde => Imidazole-4-acetate. Imidazole-4-acetaldehyde + NAD+ + H2O <=> Imidazole-4-acetate + NADH + H+ (R04065, EC 1.2.1.3). Catalysed by aldehyde dehydrogenase (NAD+): O3303_13325.

The pathway described above: Histidine metabolism - Hymenobacter canadensis
KEGG pathway hcw00340
Class: Metabolism > Amino acid metabolism

Modules complete in this genome:
  Histidine biosynthesis, PRPP => histidine (M00026)
